Peptidoglycan biosynthesis in Marchantia polymorpha

Class: Cell wall biogenesis. Proteins placed by automatic annotation (unreviewed entries).

Member: UDP-N-acetylmuramate dehydrogenase (EC 1.3.1.98). Genes: MARPO_0081s0037 (A0A2R6WKB8)
  UDP-N-acetyl-alpha-D-muramate + NADP(+) = UDP-N-acetyl-3-O-(1-carboxyvinyl)-alpha-D-glucosamine + NADPH + H(+) [RHEA:12248]
Member: UDP-N-acetylmuramate--L-alanine ligase (EC 6.3.2.8). Genes: MARPO_0106s0042 (A0A2R6WDC1)
  UDP-N-acetyl-alpha-D-muramate + L-alanine + ATP = UDP-N-acetyl-alpha-D-muramoyl-L-alanine + ADP + phosphate + H(+) [RHEA:23372]
Other members. Genes: MARPO_0099s0027 (A0A2R6WEW9)
